L-arginine biosynthesis in Cellulosimicrobium funkei

Class: Amino-acid biosynthesis. Proteins placed by automatic annotation (unreviewed entries).

Sub-pathway: N(2)-acetyl-L-ornithine from L-glutamate
Step 1 of 4: amino-acid N-acetyltransferase (EC 2.3.1.1); glutamate N-acetyltransferase (EC 2.3.1.35). Genes: argJ (SAMN05518682_3758, A0A1N6VVP8)
  L-glutamate + acetyl-CoA = N-acetyl-L-glutamate + CoA + H(+) [RHEA:24292]
  N(2)-acetyl-L-ornithine + L-glutamate = N-acetyl-L-glutamate + L-ornithine [RHEA:15349]
Step 2 of 4: acetylglutamate kinase (EC 2.7.2.8). Genes: argB (SAMN05518682_3759, A0A1N6VVW2)
  N-acetyl-L-glutamate + ATP = N-acetyl-L-glutamyl 5-phosphate + ADP [RHEA:14629]
Step 3 of 4: N-acetyl-gamma-glutamyl-phosphate reductase (EC 1.2.1.38). Genes: argC (SAMN05518682_3757, A0A1N6VVT8)
  N-acetyl-L-glutamate 5-semialdehyde + phosphate + NADP(+) = N-acetyl-L-glutamyl 5-phosphate + NADPH + H(+) [RHEA:21588]
Step 4 of 4: acetylornithine transaminase (EC 2.6.1.11). Genes: argD (SAMN05518682_3760, A0A1N6VVK9)
  N(2)-acetyl-L-ornithine + 2-oxoglutarate = N-acetyl-L-glutamate 5-semialdehyde + L-glutamate [RHEA:18049]

Sub-pathway: carbamoyl phosphate from bicarbonate
Step 1 of 1: carbamoyl-phosphate synthase (glutamine-hydrolyzing) (EC 6.3.5.5). Genes: carA (SAMN05518682_2107, A0A1N6RTW3)
  hydrogencarbonate + L-glutamine + 2 ATP + H2O = carbamoyl phosphate + L-glutamate + 2 ADP + phosphate + 2 H(+) [RHEA:18633]
  L-glutamine + H2O = L-glutamate + NH4(+) [RHEA:15889]
Step 1 of 1: carbamoyl-phosphate synthase (glutamine-hydrolyzing) (EC 6.3.5.5); carbamoyl-phosphate synthase (ammonia) (EC 6.3.4.16). Genes: carB (SAMN05518682_2106, A0A1N6RTE8)
  hydrogencarbonate + L-glutamine + 2 ATP + H2O = carbamoyl phosphate + L-glutamate + 2 ADP + phosphate + 2 H(+) [RHEA:18633]
  hydrogencarbonate + NH4(+) + 2 ATP = carbamoyl phosphate + 2 ADP + phosphate + 2 H(+) [RHEA:18029]

Sub-pathway: L-arginine from L-ornithine and carbamoyl phosphate
Step 2 of 3: argininosuccinate synthase (EC 6.3.4.5). Genes: argG (SAMN05518682_2037, A0A1N6RP88), argG (SAMN05518682_3763, A0A1N6VVX1)
  L-citrulline + L-aspartate + ATP = 2-(N(omega)-L-arginino)succinate + AMP + diphosphate + H(+) [RHEA:10932]
Step 3 of 3: argininosuccinate lyase (EC 4.3.2.1). Genes: argH (SAMN05518682_3764, A0A1N6VWF7)
  2-(N(omega)-L-arginino)succinate = fumarate + L-arginine [RHEA:24020]

Not placed at a step:
Other members. Genes: argR (SAMN05518682_3762, A0A1N6VVP2)
